Organism: Juglans regia

Inferred computationally, by protein orthology, from the curated rice pathway; names of forms and residue numbers follow that pathway's proteins.

Steps in order:

(1) L-Glu converts to NAcGlu
Inputs: L-Glu + Ac-CoA
Outputs: NAcGlu + CoA-SH
Takes place in: plastid stroma
Enzyme or catalyst: Homologues of Aminoacid-N-acetyltransferase, L-glutamate N-acetyltransferase activity, acting on acetyl-CoA as donor (EC 2.3.1.1)
Where:
  L-Glu = L-glutamate(1-)
  Ac-CoA = acetyl-CoA(4-)
  NAcGlu = N-acetyl-L-glutamic acid
  CoA-SH = coenzyme A(4-)
  Homologues of Aminoacid-N-acetyltransferase = any of LOC109002458, LOC109002454
Next: step 2

(2) Conversion of NAcGlu to N-acetylglutamyl phosphate
Inputs: NAcGlu + ATP
Outputs: N-acetylglutamyl-phosphate + ADP
Takes place in: plastid stroma
Enzyme or catalyst: Homologues of acetylglutamate kinase, acetylglutamate kinase activity (EC 2.7.2.8)
Where:
  N-acetylglutamyl-phosphate = N-acetyl-L-gamma-glutamyl phosphate
  Homologues of acetylglutamate kinase = any of Jr11_28440, Jr01_23160
Next: step 3

(3) Conversion of N-acetylglutamyl phosphate to N-acetyl-L-glutamate-5-semialdehyde
Inputs: N-acetylglutamyl-phosphate + NADPH
Outputs: N-acetyl-L-glutamate 5-semialdehyde + NADP+ + Pi
Takes place in: plastid stroma
Enzyme or catalyst: Homologues of N-acetyl-gamma-glutamyl-phosphate reductase, N-acetyl-gamma-glutamyl-phosphate reductase (NADP+) activity (EC 1.2.1.38)
Where:
  N-acetyl-L-glutamate 5-semialdehyde = 2-acetamido-5-oxopentanoic acid
  Homologues of N-acetyl-gamma-glutamyl-phosphate reductase = any of Jr13_06370, Jr13_06340
Next: step 4

(4) Conversion of L-Glu to N-acetyl-L-ornithine
Inputs: L-Glu + N-acetyl-L-glutamate 5-semialdehyde
Outputs: N-acetyl-L-ornithine + 2OG
Takes place in: plastid stroma
Enzyme or catalyst: LOC109009895, aspartate-semialdehyde dehydrogenase (NADP+) activity (EC 1.2.1.11)
Where:
  N-acetyl-L-ornithine = N(2)-acetyl-L-ornithine
  2OG = 2-oxoglutarate(2-)
Next: step 5
Leads on, in another pathway, to: Synthesis of L-Ornithine catalyzed by acetyltransferase

(5) Synthesis of L-Ornithine catalyzed by deacetylase
Inputs: N-acetyl-L-ornithine + H2O
Outputs: L-Orn + CH3COO-
Takes place in: plastid stroma
Enzyme or catalyst: Homologues of Acetylornithine deacetylase, acetylornithine deacetylase activity (EC 3.5.1.16)
Where:
  L-Orn = L-ornithinium(1+)
  CH3COO- = acetic acid
  Homologues of Acetylornithine deacetylase = any of LOC108994071, Jr02_12890

Participating genes (9): Jr01_23160, Jr02_12890, Jr11_28440, Jr13_06340, Jr13_06370, LOC108994071, LOC109002454, LOC109002458, LOC109009895

Name of the pathway: Ornithine biosynthesis
Plant Reactome R-JRE-1119539; GO: L-ornithine biosynthetic process (GO:0006592)

Part of: Amino acid biosynthesis